# Glycosphingolipid biosynthesis - lacto and neolacto series - Pyrus communis (pear)
KEGG pathway pcox00601
Organism: Pyrus communis (pear) (Eukaryotes > Plants > Eudicots > Rose family)
The steps and any description are KEGG's general ones. This genome's genes are matched to them by orthology.
Only part of this genome's gene assignments is listed here.
Class: Metabolism > Glycan biosynthesis and metabolism

## Reactions
- Paragloboside => IV4Gala-nLc4-Cer. UDP-D-galactose + Paragloboside <=> UDP + IV4Gala-nLc4-Cer (R11375, EC 2.4.1.228). Catalysed by lactosylceramide 4-alpha-galactosyltransferase: 137722078.
